One subsystem of AGORA2 Streptococcus mutans ERR2221174, a genome-scale metabolic model of Streptococcus mutans ERR2221174, version 2.01: 5 reactions and 5 genes.

- CoA + H+ + Hydroxymethylglutaryl-CoA <=> Acetoacetyl-CoA + Acetyl-CoA + H2O in the cytosol. Hydroxymethylglutaryl CoA synthase (EC 2.3.3.10), encoded by ERR2221174.contigs.RAST.CDS.1051. MetaNetX MNXR100660.
- ATP + (R)-mevalonate => (R)-5-phosphonatomevalonate(3-) + ADP + H+ in the cytosol. Mevalonate Kinase (ATP) Cytosol, encoded by ERR2221174.contigs.RAST.CDS.282. MetaNetX MNXR3507.
- (R)-5-phosphonatomevalonate(3-) + ATP => (R)-5-Diphosphomevalonate + ADP in the cytosol. Phosphomevalonate Kinase, Cytosol, encoded by ERR2221174.contigs.RAST.CDS.1056. MetaNetX MNXR69766.
- (R)-5-Diphosphomevalonate + ATP => ADP + CO2 + Isopentenyl diphosphate + phosphate in the cytosol. Diphosphomevalonate Decarboxylase, Cytosol, encoded by ERR2221174.contigs.RAST.CDS.1057. MetaNetX MNXR68753.
- Isopentenyl diphosphate <=> Dimethylallyl diphosphate in the cytosol. Isopentenyl-Diphosphate D-Isomerase (EC 5.3.3.2), encoded by ERR2221174.contigs.RAST.CDS.1055. Rhea 23287; KEGG R01123; MetaNetX MNXR100796.

Genes: ERR2221174.contigs.RAST.CDS.1057, ERR2221174.contigs.RAST.CDS.1051, ERR2221174.contigs.RAST.CDS.1055, ERR2221174.contigs.RAST.CDS.282, ERR2221174.contigs.RAST.CDS.1056

Subsystem: Squalene and cholesterol synthesis